Glutathione biosynthesis in Psychrobacter fozii

Class: Sulfur metabolism. Proteins placed by automatic annotation (unreviewed entries).

Sub-pathway: glutathione from L-cysteine and L-glutamate
Step 1 of 2: glutamate--cysteine ligase (EC 6.3.2.2). Genes: gshA (DFP82_101468, A0A2V4VQJ0)
  L-cysteine + L-glutamate + ATP = gamma-L-glutamyl-L-cysteine + ADP + phosphate + H(+) [RHEA:13285]
Step 2 of 2: glutathione synthase (EC 6.3.2.3). Genes: gshB (DFP82_105224, A0A2V4V2H8)
  gamma-L-glutamyl-L-cysteine + glycine + ATP = glutathione + ADP + phosphate + H(+) [RHEA:13557]
